Glycine, serine, alanine, and threonine metabolism in Enterobacter cloacae GGT036
Subsystem of AGORA2 Enterobacter cloacae GGT036, a genome-scale metabolic model of Enterobacter cloacae GGT036, version 2.01. It holds 23 reactions and 25 genes.

1. Aminoacetone:Oxygen Oxidoreductase (Deaminating) (Flavin-Containing), EC 1.4.3.21, 1.4.3.4, 1.4.3.6
   ammonioacetone + Water + O2 -> Hydrogen peroxide + methylglyoxal + Ammonium  (cytosol)
   Genes: Enterobacter_cloacae_GGT036__.RAST.CDS.2042

2. aspartate kinase, irreversible
   L-aspartate + ATP -> 4-Phospho-L-aspartate + ADP  (cytosol)
   Genes: Enterobacter_cloacae_GGT036__.RAST.CDS.274 or Enterobacter_cloacae_GGT036__.RAST.CDS.4436 or Enterobacter_cloacae_GGT036__.RAST.CDS.664

3. aspartate-semialdehyde dehydrogenase, EC 1.2.1.11
   L-Aspartate 4-semialdehyde + Nicotinamide adenine dinucleotide phosphate + hydrogenphosphate <-> 4-Phospho-L-aspartate + proton + Nicotinamide adenine dinucleotide phosphate - reduced  (cytosol)
   Genes: Enterobacter_cloacae_GGT036__.RAST.CDS.2031 or Enterobacter_cloacae_GGT036__.RAST.CDS.4257

4. choline dehydrogenase, EC 1.1.1.-, 1.1.1.1
   Choline + Nicotinamide adenine dinucleotide -> betaine aldehyde + proton + Nicotinamide adenine dinucleotide - reduced  (cytosol)
   Genes: Enterobacter_cloacae_GGT036__.RAST.CDS.1167

5. betaine-aldehyde dehydrogenase, EC 1.2.1.8
   betaine aldehyde + Water + Nicotinamide adenine dinucleotide -> glycine betaine + 2 proton + Nicotinamide adenine dinucleotide - reduced  (cytosol)
   Genes: Enterobacter_cloacae_GGT036__.RAST.CDS.1168

6. betaine-aldehyde dehydrogenase, EC 1.2.1.8
   betaine aldehyde + Water + Nicotinamide adenine dinucleotide phosphate -> glycine betaine + 2 proton + Nicotinamide adenine dinucleotide phosphate - reduced  (cytosol)
   Genes: Enterobacter_cloacae_GGT036__.RAST.CDS.1168

7. homoserine dehydrogenase (NADH), EC 1.1.1.3
   L-homoserine + Nicotinamide adenine dinucleotide <-> L-Aspartate 4-semialdehyde + proton + Nicotinamide adenine dinucleotide - reduced  (cytosol)
   Genes: Enterobacter_cloacae_GGT036__.RAST.CDS.4436 or Enterobacter_cloacae_GGT036__.RAST.CDS.664

8. homoserine dehydrogenase (NADPH), EC 1.1.1.3
   L-homoserine + Nicotinamide adenine dinucleotide phosphate <-> L-Aspartate 4-semialdehyde + proton + Nicotinamide adenine dinucleotide phosphate - reduced  (cytosol)
   Genes: Enterobacter_cloacae_GGT036__.RAST.CDS.664 or Enterobacter_cloacae_GGT036__.RAST.CDS.4436

9. homoserine kinase, EC 2.7.1.39
   ATP + L-homoserine -> ADP + proton + O-phosphonato-L-homoserine(2-)  (cytosol)
   Genes: Enterobacter_cloacae_GGT036__.RAST.CDS.665

10. Threonine Synthase, EC 4.2.3.1
   Water + O-phosphonato-L-homoserine(2-) -> hydrogenphosphate + L-threonine  (cytosol)
   Genes: Enterobacter_cloacae_GGT036__.RAST.CDS.666

11. Threonine aldolase
   L-threonine -> Acetaldehyde + Glycine  (cytosol)
   Genes: Enterobacter_cloacae_GGT036__.RAST.CDS.1461

12. glycine-cleavage complex, EC 1.4.4.2
   Glycine + proton + Lipoylprotein -> S-Aminomethyldihydrolipoylprotein + Carbon dioxide  (cytosol)
   Genes: Enterobacter_cloacae_GGT036__.RAST.CDS.3717

13. glycine cleavage complex, EC 2.1.2.10
   S-Aminomethyldihydrolipoylprotein + 5,6,7,8-Tetrahydrofolate -> Dihydrolipolprotein + 5,10-Methylenetetrahydrofolate + Ammonium  (cytosol)
   Genes: Enterobacter_cloacae_GGT036__.RAST.CDS.3719 and Enterobacter_cloacae_GGT036__.RAST.CDS.3718

14. glycine-cleavage complex, EC 1.8.1.4
   Dihydrolipolprotein + Nicotinamide adenine dinucleotide -> proton + Lipoylprotein + Nicotinamide adenine dinucleotide - reduced  (cytosol)
   Genes: Enterobacter_cloacae_GGT036__.RAST.CDS.762 or (Enterobacter_cloacae_GGT036__.RAST.CDS.3717 and Enterobacter_cloacae_GGT036__.RAST.CDS.3718) or (unknown gene and Enterobacter_cloacae_GGT036__.RAST.CDS.3718 and unknown gene)

15. glycine C-acetyltransferase irreversible
   Acetyl-CoA + Glycine -> L-2-amino-3-oxobutanoic acid + Coenzyme A  (cytosol)
   Genes: Enterobacter_cloacae_GGT036__.RAST.CDS.145

16. L-threonine dehydrogenase, EC 1.1.1.103
   Nicotinamide adenine dinucleotide + L-threonine -> L-2-amino-3-oxobutanoic acid + proton + Nicotinamide adenine dinucleotide - reduced  (cytosol)
   Genes: Enterobacter_cloacae_GGT036__.RAST.CDS.146

17. L-Threonine Deaminase, EC 4.3.1.19
   L-threonine -> 2-Oxobutanoate + Ammonium  (cytosol)
   Genes: Enterobacter_cloacae_GGT036__.RAST.CDS.3980 or Enterobacter_cloacae_GGT036__.RAST.CDS.4411

18. 3-Phospho-D-glycerateNAD+ 2-oxidoreductase, EC 1.1.1.95
   3-Phospho-D-glycerate + Nicotinamide adenine dinucleotide <-> 3-phosphonatooxypyruvate(3-) + proton + Nicotinamide adenine dinucleotide - reduced  (cytosol)
   Genes: Enterobacter_cloacae_GGT036__.RAST.CDS.3726

19. Phosphoserine Transaminase, EC 2.6.1.52
   3-phosphonatooxypyruvate(3-) + L-glutamate -> 2-Oxoglutarate + O-Phospho-L-serine  (cytosol)
   Genes: Enterobacter_cloacae_GGT036__.RAST.CDS.1498

20. Phosphoserine Phosphatase (L-Serine), EC 3.1.3.3
   Water + O-Phospho-L-serine -> hydrogenphosphate + L-serine  (cytosol)
   Genes: Enterobacter_cloacae_GGT036__.RAST.CDS.649

21. glycine hydroxymethyltransferase
   L-serine + 5,6,7,8-Tetrahydrofolate -> Glycine + Water + 5,10-Methylenetetrahydrofolate  (cytosol)
   Genes: Enterobacter_cloacae_GGT036__.RAST.CDS.3402

22. serine-pyruvate aminotransferase, EC 2.6.1.51
   Pyruvate + L-serine <-> L-alanine + 3-hydroxypyruvate  (cytosol)
   Genes: Enterobacter_cloacae_GGT036__.RAST.CDS.1578 and Enterobacter_cloacae_GGT036__.RAST.CDS.1578

23. d_Serine deaminase, EC 4.3.1.18
   D-serine -> Ammonium + Pyruvate  (cytosol)
   Genes: Enterobacter_cloacae_GGT036__.RAST.CDS.25

Genes: Enterobacter_cloacae_GGT036__.RAST.CDS.2042, Enterobacter_cloacae_GGT036__.RAST.CDS.2031, Enterobacter_cloacae_GGT036__.RAST.CDS.4257, Enterobacter_cloacae_GGT036__.RAST.CDS.274, Enterobacter_cloacae_GGT036__.RAST.CDS.4436, Enterobacter_cloacae_GGT036__.RAST.CDS.664, Enterobacter_cloacae_GGT036__.RAST.CDS.1168, Enterobacter_cloacae_GGT036__.RAST.CDS.1167, Enterobacter_cloacae_GGT036__.RAST.CDS.3717, Enterobacter_cloacae_GGT036__.RAST.CDS.3719, Enterobacter_cloacae_GGT036__.RAST.CDS.3718, Enterobacter_cloacae_GGT036__.RAST.CDS.762, Enterobacter_cloacae_GGT036__.RAST.CDS.3402, Enterobacter_cloacae_GGT036__.RAST.CDS.145, Enterobacter_cloacae_GGT036__.RAST.CDS.665, Enterobacter_cloacae_GGT036__.RAST.CDS.3726, Enterobacter_cloacae_GGT036__.RAST.CDS.1498, Enterobacter_cloacae_GGT036__.RAST.CDS.649, Enterobacter_cloacae_GGT036__.RAST.CDS.25, Enterobacter_cloacae_GGT036__.RAST.CDS.1578, Enterobacter_cloacae_GGT036__.RAST.CDS.1461, Enterobacter_cloacae_GGT036__.RAST.CDS.146, Enterobacter_cloacae_GGT036__.RAST.CDS.3980, Enterobacter_cloacae_GGT036__.RAST.CDS.4411, Enterobacter_cloacae_GGT036__.RAST.CDS.666